Organism: Homo sapiens
Category: Metabolite Pathway / Disease

Description:
Tyrosinemia type 3, one of the three types of tyrosinemia, is a rare disorder with only a few reported cases. Tyrosinemia type 3 results from a defect in the HPD gene which codes for 4-hydroxyphenylpyruvate dioxygenase. 4-Hydroxyphenylpyruvate dioxygenase plays a role in the catabolism of tyrosine by catalyzing the conversion of 4-hydroxyphenylpyruvate to homogentisate. A defect in this enzyme causes tyrosine and phenylalanine to accumulate in the blood resulting in increased excretion of tyrosine in the urine. Tyrosinemia type 3 symptoms include: seizures, mental retardation and intermittent ataxia (occasional loss of balance and coordination).

Reactions among these elements:
1. L-Phenylalanine + L-erythro-tetrahydrobiopterin + Oxygen => L-Tyrosine + 4a-Hydroxytetrahydrobiopterin; enzyme: Phenylalanine-4-hydroxylase (PAH)
2. L-Tyrosine + Oxoglutaric acid <=> 4-Hydroxyphenylpyruvic acid + L-Glutamic acid; enzyme: Tyrosine aminotransferase (TAT), tyrosine aminotransferase, Aspartate aminotransferase, cytoplasmic
3. 4-Hydroxyphenylpyruvic acid + Oxygen => Homogentisic acid + Carbon dioxide; enzyme: 4-hydroxyphenylpyruvate dioxygenase (HPD)
4. Homogentisic acid + Oxygen => Maleylacetoacetic acid; enzyme: Homogentisate 1,2-dioxygenase (HGD)
5. Maleylacetoacetic acid => 4-Fumarylacetoacetic acid; enzyme: Maleylacetoacetate isomerase (GSTZ1)
6. 4-Fumarylacetoacetic acid + Water => Acetoacetic acid + Fumaric acid; enzyme: Fumarylacetoacetase (FAH)
7. L-Tyrosine + Water + Oxygen => 4-Hydroxyphenylpyruvic acid + Ammonia + Hydrogen peroxide; enzyme: L-amino-acid oxidase (IL4I1)
8. Adenosine triphosphate + L-Tyrosine + tRNA(Tyr) => Adenosine monophosphate + Pyrophosphate + L-Tyrosyl-tRNA(Tyr); enzyme: Tyrosine--tRNA ligase, cytoplasmic (YARS1)
9. Adenosine triphosphate + L-Phenylalanine + tRNA(Phe) => Adenosine monophosphate + Pyrophosphate + L-Phenylalanyl-tRNA(Phe); enzyme: Phenylalanine--tRNA ligase (FARSA, FARSB)
10. L-Phenylalanine + Oxoglutaric acid <=> Phenylpyruvic acid + L-Glutamic acid; enzyme: Aspartate aminotransferase, cytoplasmic (GOT1), Tyrosine aminotransferase (TAT)
11. L-Phenylalanine + Water + Oxygen => Phenylpyruvic acid + Ammonia + Hydrogen peroxide; enzyme: L-amino-acid oxidase (IL4I1)

Proteins:
Y+L amino acid transporter 1 (SLC7A7, Q9UM01); 4F2 cell-surface antigen heavy chain (SLC3A2, P08195); Aspartate aminotransferase, cytoplasmic (GOT1, P17174); L-amino-acid oxidase (IL4I1, Q96RQ9); Tyrosine aminotransferase (TAT, P17735); Phenylalanine-4-hydroxylase (PAH, P00439); Tyrosine--tRNA ligase, cytoplasmic (YARS1, P54577); 4-hydroxyphenylpyruvate dioxygenase (HPD, P32754); Homogentisate 1,2-dioxygenase (HGD, Q93099); Maleylacetoacetate isomerase (GSTZ1, O43708); Fumarylacetoacetase (FAH, P16930)

Genes in the diagram:
FARSA, FARSB

Compounds and other labels in the diagram:
4-Fumarylacetoacetic acid; 4-Hydroxyphenylpyruvic acid; 4a-Hydroxytetrahydrobiopterin; Acetoacetic acid; Adenosine monophosphate; Adenosine triphosphate; Ammonia; Calcium; Carbon dioxide; Citric acid; FAD; Fumaric acid; Homogentisic acid; Hydrogen peroxide; L-erythro-tetrahydrobiopterin; L-Glutamic acid; L-Phenylalanine; L-Phenylalanyl-tRNA(Phe); L-Tyrosine; L-Tyrosyl-tRNA(Tyr); Liver; Magnesium; Maleylacetoacetic acid; Oxoglutaric acid; Oxygen; Phenylpyruvic acid; Pyridoxal 5'-phosphate; Pyrophosphate; tRNA(Phe); tRNA(Tyr); Water

References:
PMID 9343288, PMID 11916315, PMID 6828337, PMID 9590008, PMID 1974457, PMID 14702039, PMID 15164054, PMID 12031486, PMID 16029492, PMID 12975309

Pathway: Tyrosinemia Type 3 (TYRO3) (SMP0125605, PW127169)